Novobiocin biosynthesis - Corynebacterium coyleae
KEGG pathway ccoy00401
Organism: Corynebacterium coyleae (Prokaryotes > Bacteria > Actinomycetota > Corynebacterium)
Projected from a reference pathway through KEGG orthologs, so not all of it need apply to this organism.
Class: Metabolism > Biosynthesis of other secondary metabolites

## Reactions
  L-Tyrosine <=> 3-(4-Hydroxyphenyl)pyruvate. L-Tyrosine + 2-Oxoglutarate <=> 3-(4-Hydroxyphenyl)pyruvate + L-Glutamate (R00734, EC 2.6.1.9). Catalysed by histidinol-phosphate aminotransferase: pat (CCOY_04410).
  Prephenate => 3-(4-Hydroxyphenyl)pyruvate. Prephenate + NAD+ <=> 3-(4-Hydroxyphenyl)pyruvate + CO2 + NADH + H+ (R01728, EC 1.3.1.12). Catalysed by prephenate dehydrogenase: CCOY_00570.
